Isopentenyl diphosphate biosynthesis via DXP pathway in Lactiplantibacillus xiangfangensis

Class: Isoprenoid biosynthesis. Proteins placed by automatic annotation (unreviewed entries).

Sub-pathway: isopentenyl diphosphate from 1-deoxy-D-xylulose 5-phosphate
Step 3 of 6: 4-(cytidine 5'-diphospho)-2-C-methyl-D-erythritol kinase (EC 2.7.1.148). Genes: ispE (IV64_GL002717, A0A0R2MGT2)
  4-CDP-2-C-methyl-D-erythritol + ATP = 4-CDP-2-C-methyl-D-erythritol 2-phosphate + ADP + H(+) [RHEA:18437]
